Protein translocation > chloroplast > inner envelope TIC translocation system > redox regulon complex
Solanum lycopersicum, MapMan bin assignment (MapMan store resource 539)

Identifier: 23.1.3.5
Parent bin: Protein translocation > chloroplast > inner envelope TIC translocation system
Child terms with annotated genes: Protein translocation > chloroplast > inner envelope TIC translocation system > redox regulon complex > component Tic32 (6); Protein translocation > chloroplast > inner envelope TIC translocation system > redox regulon complex > component Tic55 (1); Protein translocation > chloroplast > inner envelope TIC translocation system > redox regulon complex > component Tic62 (1)

Protein translocation > chloroplast > inner envelope TIC translocation system > redox regulon complex > component Tic32 (6):
LOC101255321, LOC101258230, LOC101261938, Solyc03g025370, Solyc03g025390, Solyc03g025410

Protein translocation > chloroplast > inner envelope TIC translocation system > redox regulon complex > component Tic55 (1):
LOC101252762

Protein translocation > chloroplast > inner envelope TIC translocation system > redox regulon complex > component Tic62 (1):
LOC101245302
